Pathway: Terpenoid backbone biosynthesis - Mycobacterium burgundiense
KEGG pathway mbug00900
Organism: Mycobacterium burgundiense (Prokaryotes > Bacteria > Actinomycetota > Mycolicibacterium)
Derived from the reference map by orthology, which does not show that the pathway is active here.
Only part of this genome's gene assignments is listed here.
Class: Metabolism > Metabolism of terpenoids and polyketides

Terpenoids, also known as isoprenoids, are a large class of natural products consisting of isoprene (C5) units. There are two biosynthetic pathways, the mevalonate pathway and the non-mevalonate pathway or the MEP/DOXP pathway, for the terpenoid building blocks: isopentenyl diphosphate (IPP) and dimethylallyl diphosphate (DMAPP). The action of prenyltransferases then generates higher-order building blocks: geranyl diphosphate (GPP), farsenyl diphosphate (FPP), and geranylgeranyl diphosphate (GGPP), which are the precursors of monoterpenoids (C10), sesquiterpenoids (C15), and diterpenoids (C20), respectively. Condensation of these building blocks gives rise to the precursors of sterols (C30) and carotenoids (C40). The MEP/DOXP pathway is absent in higher animals and fungi, but in green plants the MEP/DOXP and mevalonate pathways co-exist in separate cellular compartments. The MEP/DOXP pathway, operating in the plastids, is responsible for the formation of essential oil monoterpenes and linalyl acetate, some sesquiterpenes, diterpenes, and carotenoids and phytol. The mevalonate pathway, operating in the cytosol, gives rise to triterpenes, sterols, and most sesquiterpenes.

C5 isoprenoid biosynthesis, non-mevalonate pathway (module M00096, partly present):
1. D-Glyceraldehyde 3-phosphate + Pyruvate <=> 1-Deoxy-D-xylulose 5-phosphate. Pyruvate + D-Glyceraldehyde 3-phosphate <=> 1-Deoxy-D-xylulose 5-phosphate + CO2 (R05636, EC 2.2.1.7). Catalysed by 1-deoxy-D-xylulose-5-phosphate synthase: dxs (MU0053_003027).
2. 1-Deoxy-D-xylulose 5-phosphate => 2-C-Methyl-D-erythritol 4-phosphate. 2-C-Methyl-D-erythritol 4-phosphate + NADP+ <=> 1-Deoxy-D-xylulose 5-phosphate + NADPH + H+ (R05688, EC 1.1.1.267). Catalysed by 1-deoxy-D-xylulose-5-phosphate reductoisomerase: dxr (MU0053_003177).
3. 2-C-Methyl-D-erythritol 4-phosphate => 4-(Cytidine 5'-diphospho)-2-C-methyl-D-erythritol. 2-C-Methyl-D-erythritol 4-phosphate + CTP <=> 4-(Cytidine 5'-diphospho)-2-C-methyl-D-erythritol + Diphosphate (R05633, EC 2.7.7.60). Catalysed by 2-C-methyl-D-erythritol 4-phosphate cytidylyltransferase: ispD (MU0053_000378).
4. 4-(Cytidine 5'-diphospho)-2-C-methyl-D-erythritol => 2-Phospho-4-(cytidine 5'-diphospho)-2-C-methyl-D-erythritol. 4-(Cytidine 5'-diphospho)-2-C-methyl-D-erythritol + ATP <=> 2-Phospho-4-(cytidine 5'-diphospho)-2-C-methyl-D-erythritol + ADP (R05634, EC 2.7.1.148). Catalysed by 4-diphosphocytidyl-2-C-methyl-D-erythritol kinase: MU0053_000883.
5. 2-Phospho-4-(cytidine 5'-diphospho)-2-C-methyl-D-erythritol => 2-C-Methyl-D-erythritol 2,4-cyclodiphosphate. 2-Phospho-4-(cytidine 5'-diphospho)-2-C-methyl-D-erythritol <=> 2-C-Methyl-D-erythritol 2,4-cyclodiphosphate + CMP (R05637, EC 4.6.1.12). Catalysed by 2-C-methyl-D-erythritol 2,4-cyclodiphosphate synthase: ispF (MU0053_000379).
6. 2-C-Methyl-D-erythritol 2,4-cyclodiphosphate => 1-Hydroxy-2-methyl-2-butenyl 4-diphosphate. 2-C-Methyl-D-erythritol 2,4-cyclodiphosphate + 2 Reduced ferredoxin <=> 1-Hydroxy-2-methyl-2-butenyl 4-diphosphate + H2O + 2 Oxidized ferredoxin (R08689, EC 1.17.7.1). Catalysed by (E)-4-hydroxy-3-methylbut-2-enyl-diphosphate synthase: ispG (MU0053_003175). Alternatively: 1-Hydroxy-2-methyl-2-butenyl 4-diphosphate + H2O + Oxidized flavodoxin <=> 2-C-Methyl-D-erythritol 2,4-cyclodiphosphate + Reduced flavodoxin (R10859, EC 1.17.7.3). Catalysed by (E)-4-hydroxy-3-methylbut-2-enyl-diphosphate synthase: ispG.
7. 1-Hydroxy-2-methyl-2-butenyl 4-diphosphate => Isopentenyl diphosphate. 1-Hydroxy-2-methyl-2-butenyl 4-diphosphate + 2 Reduced ferredoxin + 2 H+ <=> Isopentenyl diphosphate + 2 Oxidized ferredoxin + H2O (R05884, EC 1.17.7.4). Catalysed by 4-hydroxy-3-methylbut-2-en-1-yl diphosphate reductase: MU0053_001030.
8. Isopentenyl diphosphate <=> Dimethylallyl diphosphate. Reaction R01123.

C10-C20 isoprenoid biosynthesis, bacteria (module M00364, partly present):
1. Dimethylallyl diphosphate + Isopentenyl diphosphate => Geranyl diphosphate. Dimethylallyl diphosphate + Isopentenyl diphosphate <=> Diphosphate + Geranyl diphosphate (R01658, EC 2.5.1.1). Catalysed by geranylgeranyl diphosphate synthase, type I: MU0053_002083; geranylgeranyl diphosphate synthase, type II: MU0053_003739.
2. Geranyl diphosphate + Isopentenyl diphosphate => trans,trans-Farnesyl diphosphate. Geranyl diphosphate + Isopentenyl diphosphate <=> Diphosphate + trans,trans-Farnesyl diphosphate (R02003, EC 2.5.1.10). Catalysed by geranylgeranyl diphosphate synthase, type I: MU0053_002083; geranylgeranyl diphosphate synthase, type II: MU0053_003739.
3. trans,trans-Farnesyl diphosphate + Isopentenyl diphosphate => Geranylgeranyl diphosphate. trans,trans-Farnesyl diphosphate + Isopentenyl diphosphate <=> Diphosphate + Geranylgeranyl diphosphate (R02061, EC 2.5.1.29). Catalysed by geranylgeranyl diphosphate synthase, type I: MU0053_002083; geranylgeranyl diphosphate synthase, type II: MU0053_003739.

Further reactions:
* Acetyl-CoA <=> Acetoacetyl-CoA. 2 Acetyl-CoA <=> CoA + Acetoacetyl-CoA (R00238, EC 2.3.1.9). Catalysed by acetyl-CoA C-acetyltransferase: MU0053_000461, MU0053_000523, MU0053_000690, MU0053_000814, MU0053_000993, MU0053_001320, MU0053_001322, MU0053_001384, MU0053_001661, MU0053_002375, MU0053_003528, MU0053_004323, MU0053_004347, MU0053_004988, MU0053_005040.
* Acetoacetyl-CoA + Acetyl-CoA => (S)-3-Hydroxy-3-methylglutaryl-CoA. (S)-3-Hydroxy-3-methylglutaryl-CoA + CoA <=> Acetyl-CoA + H2O + Acetoacetyl-CoA (R01978, EC 2.3.3.10). Catalysed by hydroxymethylglutaryl-CoA synthase: MU0053_001321.
* Geranyl diphosphate + Isopentenyl diphosphate => 2-cis,6-trans-Farnesyl diphosphate. Geranyl diphosphate + Isopentenyl diphosphate <=> 2-cis,6-trans-Farnesyl diphosphate + Diphosphate (R08528, EC 2.5.1.68). Catalysed by short-chain Z-isoprenyl diphosphate synthase: MU0053_001008.
* 2-cis,6-trans-Farnesyl diphosphate => trans,octacis-Decaprenyl diphosphate. 2-cis,6-trans-Farnesyl diphosphate + 7 Isopentenyl diphosphate <=> trans,octacis-Decaprenyl diphosphate + 7 Diphosphate (R09244, EC 2.5.1.86). Catalysed by trans,polycis-decaprenyl diphosphate synthase: MU0053_001777.
* 1-Hydroxy-2-methyl-2-butenyl 4-diphosphate => Dimethylallyl diphosphate. Dimethylallyl diphosphate + 2 Oxidized ferredoxin + H2O <=> 1-Hydroxy-2-methyl-2-butenyl 4-diphosphate + 2 Reduced ferredoxin + 2 H+ (R08210, EC 1.17.7.4). Catalysed by 4-hydroxy-3-methylbut-2-en-1-yl diphosphate reductase: MU0053_001030.
